# ZNF768
Organism: Homo sapiens
Evidence: text mining, prediction, high-throughput screens or automatic expansion of pathway diagrams; not curated as such by hand
Identifier: Q9H5H4
Protein name: Zinc finger protein 768

Text-mined or predicted regulation:
1. Transcription factors without a cited paper, each regulates transcription of ZNF768: E2F4 [HOCOMOCO, PAZAR, DoRothEA confidence C]; EGR1 [ENCODE-proximal, PAZAR, DoRothEA confidence D]; ESR2 [ReMap, DoRothEA confidence D]; MITF, ZNF263 [PAZAR, DoRothEA confidence D]; SP2 [ENCODE-proximal, JASPAR, ReMap, DoRothEA confidence C]